Pathway: Biosynthesis of various plant secondary metabolites - Desulfocapsa sulfexigens
KEGG pathway dsf00999
Organism: Desulfocapsa sulfexigens (Prokaryotes > Bacteria > Thermodesulfobacteriota > Desulfocapsa)
Projected from a reference pathway through KEGG orthologs, so not all of it need apply to this organism.
Class: Metabolism > Biosynthesis of other secondary metabolites

Reactions:
* L-Methionine => S-Adenosyl-L-methionine. Orthophosphate + Diphosphate + S-Adenosyl-L-methionine <=> ATP + L-Methionine + H2O (R00177, EC 2.5.1.6). Catalysed by S-adenosylmethionine synthetase: UWK_01638.
* 3-Dehydroshikimate => 3,5-Dehydroshikimate. 3-Dehydroshikimate + NADP+ <=> 3,5-Dehydroshikimate + NADPH + H+ (R12885, EC 1.1.1.25). Catalysed by shikimate dehydrogenase: UWK_00231.
